Carnitine metabolism in Paragemmobacter aquarius

Class: Amine and polyamine metabolism. Proteins placed by automatic annotation (unreviewed entries).

Member: carnitine 3-dehydrogenase (EC 1.1.1.108). Genes: HYN69_15655 (A0A2S0UPM1)
  carnitine + NAD(+) = 3-dehydrocarnitine + NADH + H(+) [RHEA:19265]
